Organism: Hymenobacter rigui. Proteins placed by automatic annotation (unreviewed entries).

Sub-pathway: 2-dehydro-3-deoxy-D-gluconate from pectin
Step 4 of 5: 5-dehydro-4-deoxy-D-glucuronate isomerase (EC 5.3.1.17). Genes: kduI (EI291_06555, A0A3R9NM71)
  5-dehydro-4-deoxy-D-glucuronate = 3-deoxy-D-glycero-2,5-hexodiulosonate [RHEA:23896]

Pathway: pectin degradation (glycan metabolism) in Hymenobacter rigui.
